Organism: Oryza alta
Source: MapMan bin assignment (PLAZA 5.0)

Genes assigned to this bin (2):
- GWHGAZTO046037
- GWHGAZTO032051

MapMan bin: Cellular respiration > glycolysis > methylglyoxal degradation > glutathione-independent glyoxalase (GLY-III)
Identifier: 2.1.2.3
Parent bin: Cellular respiration > glycolysis > methylglyoxal degradation
